Organism: Magnolia biondii
Source: MapMan bin assignment (PLAZA 5.0)

Genes assigned to this bin (2):
- MBI06_g08461_MAGBIO
- MBI07_g23927_MAGBIO

MapMan bin: Cellular respiration > oxidative phosphorylation > cytochrome c oxidase complex > accessory assembly components > membrane insertase component COX18/Oxa1
Identifier: 2.4.5.2.6
Parent bin: Cellular respiration > oxidative phosphorylation > cytochrome c oxidase complex > accessory assembly components
